# Lipid metabolism > lipid degradation > fatty acid degradation > peroxisomal long-chain acyl-CoA synthetase (LACS6/7)

Organism: Dioscorea dumetorum
Source: MapMan bin assignment (PLAZA 5.0)

Genes assigned to this bin (2):
- DDU272G0008
- DDU323G0005

Identifier: 5.7.3.1
Parent bin: Lipid metabolism > lipid degradation > fatty acid degradation
